One subsystem of AGORA2 Corynebacterium provencense DSM 101074, a genome-scale metabolic model of Corynebacterium provencense DSM 101074, version 2.01: 8 reactions and 11 genes.

- L-alanine <=> D-alanine in the cytosol. Alanine Racemase (EC 5.1.1.1), encoded by BN3906_RS03040.
- 2 D-alanine + ATP => ADP + D-Alanyl-D-alanine + H+ + phosphate in the cytosol. D-alanine--D-alanine ligase (EC 6.3.2.4), encoded by BN3906_RS00825.
- N(omega)-(L-Arginino)succinate <=> L-arginine + Fumarate in the cytosol. Argininosuccinate Lyase (EC 4.3.2.1), encoded by BN3906_RS11985.
- L-aspartate + ATP + L-citrulline => AMP + N(omega)-(L-Arginino)succinate + H+ + Diphosphate in the cytosol. Argininosuccinate Synthase (EC 6.3.4.5), encoded by BN3906_RS11990.
- L-aspartate + ATP + L-glutamine + H2O => AMP + L-asparagine + L-glutamate + H+ + Diphosphate in the cytosol. Asparagine Synthase (Glutamine-Hydrolysing) (EC 6.3.5.4), encoded by BN3906_RS12630.
- L-asparagine + H2O => L-aspartate + Ammonium in the cytosol. L-Asparagine Amidohydrolase / Cyanoamino Acid Metabolism / Nitrogen Metabolism Ec:3.5.1.1 Ec:3.5.1.38, encoded by BN3906_RS08870.
- L-aspartate => Fumarate + Ammonium in the cytosol. L-aspartase (EC 4.3.1.1), encoded by BN3906_RS10650 or BN3906_RS09625.
- 2-Oxoglutarate + L-aspartate <=> L-glutamate + Oxaloacetate in the cytosol. Aspartate Transaminase (EC 2.6.1.1), encoded by (BN3906_RS09440 or BN3906_RS13280) or BN3906_RS11030.

Genes: BN3906_RS00825, BN3906_RS03040, BN3906_RS11985, BN3906_RS11990, BN3906_RS12630, BN3906_RS10650, BN3906_RS09625, BN3906_RS09440, BN3906_RS13280, BN3906_RS11030, BN3906_RS08870

Subsystem: Alanine and aspartate metabolism